Oxidative phosphorylation in Cladophialophora yegresii CBS 114405

Class: Energy metabolism. Proteins placed by automatic annotation (unreviewed entries).

Other members. Genes: A1O7_06139 (W9W154), A1O7_04809 (W9W7Z7)
